Organism: Mycobacterium tuberculosis variant bovis AF2122/97. Proteins placed by automatic annotation (unreviewed entries).

Sub-pathway: UMP from orotate
Step 1 of 2: orotate phosphoribosyltransferase (EC 2.4.2.10). Genes: pyrE (BQ2027_MB0389C, A0A679LBW1)
  orotidine 5'-phosphate + diphosphate = orotate + 5-phospho-alpha-D-ribose 1-diphosphate [RHEA:10380]

Pathway: UMP biosynthesis via de novo pathway (pyrimidine metabolism) in Mycobacterium tuberculosis variant bovis AF2122/97.
